Organism: Micromonospora parathelypteridis. Proteins placed by automatic annotation (unreviewed entries).

Member: thymidylate synthase (FAD) (EC 2.1.1.148). Genes: thyX (HNR20_004214, A0A840W694)
  dUMP + (6R)-5,10-methylene-5,6,7,8-tetrahydrofolate + NADPH + H(+) = dTMP + (6S)-5,6,7,8-tetrahydrofolate + NADP(+) [RHEA:29043]

Pathway: dTTP biosynthesis (pyrimidine metabolism) in Micromonospora parathelypteridis.
